D-alanine biosynthesis in Kosakonia oryziphila

Class: Amino-acid biosynthesis. Proteins placed by automatic annotation (unreviewed entries).

Sub-pathway: D-alanine from L-alanine
Step 1 of 1: alanine racemase (EC 5.1.1.1). Genes: GA0061070_10064 (A0A1C4AWI8), GA0061070_102912 (A0A1C4EZJ2)
  L-alanine = D-alanine [RHEA:20249]
